5-methoxycarbonylmethyl-2-thiouridine-tRNA biosynthesis in Microbotryum lychnidis-dioicae p1A1 Lamole

Class: tRNA modification. Proteins placed by automatic annotation (unreviewed entries).

Member: tRNA carboxymethyluridine synthase (EC 2.3.1.311). Genes: MVLG_06707 (U5HI40)
  uridine(34) in tRNA + acetyl-CoA + S-adenosyl-L-methionine + H2O = 5-(carboxymethyl)uridine(34) in tRNA + 5'-deoxyadenosine + L-methionine + CoA + 2 H(+) [RHEA:61020]
Other members. Genes: MVLG_00459 (U5GZ55), MVLG_00517 (U5GZB3), MVLG_00687 (U5GZU1), MVLG_02223 (U5H4I3), MVLG_02947 (U5H6P9), URM1 (U5HGZ7), NCS6 (U5HJD0)
